Translation factors in Ignicoccus hospitalis KIN4I

Genome GCF_000017945.1 (Crenarchaeota); 12 of 21 orthologous groups present.

- SUI1, Translation initiation factor 1 (eIF-1/SUI1) (COG0023): IGNI_RS06590 (WP_012123421.1, 104 aa)
- Efp, Translation elongation factor P (EF-P)/translation initiation factor 5A (eIF-5A) (COG0231): IGNI_RS05805 (WP_012123269.1, 135 aa)
- InfA, Translation initiation factor IF-1 (COG0361): IGNI_RS03510 (WP_011998710.1, 132 aa)
- FusA, Translation elongation factor EF-G, a GTPase (COG0480): IGNI_RS07165 (WP_012123523.1, 740 aa)
- InfB, Translation initiation factor IF-2, a GTPase (COG0532): IGNI_RS00015 (WP_011998037.1, 609 aa)
- SUI2, Translation initiation factor 2, alpha subunit (eIF-2alpha) (COG1093): IGNI_RS03945 (WP_012122911.1, 265 aa)
- eRF1, Peptide chain release factor 1 (eRF1) (COG1503): IGNI_RS06945 (WP_012123484.1, 363 aa)
- GCD7, Translation initiation factor 2, beta subunit (eIF-2beta)/eIF-5 N-terminal domain (COG1601): IGNI_RS06525 (WP_274377268.1, 139 aa)
- TIF6, Translation initiation factor 6 (eIF-6) (COG1976): IGNI_RS01485 (WP_011998323.1, 223 aa)
- EFB1, Translation elongation factor EF-1beta (COG2092): IGNI_RS02630 (WP_052570471.1, 91 aa)
- TEF1, Translation elongation factor EF-1alpha (GTPase) (COG5256): IGNI_RS05915 (WP_012123291.1, 442 aa)
- GCD11, Translation initiation factor 2, gamma subunit (eIF-2gamma, GTPase) (COG5257): IGNI_RS01670 (WP_011998358.1, 415 aa)
Not found in this genome: TufA (COG0050), Pth (COG0193), PrfA (COG0216), Tsf (COG0264), InfC (COG0290), GCD2 (COG1184), PrfB (COG1186), SelB (COG3276), PrfC (COG4108)
